Organism: Zostera marina
Source: MapMan bin assignment (PLAZA 5.0)

Genes assigned to this bin (2):
- Zosma05g24870
- Zosma05g33850

MapMan bin: RNA processing > pre-mRNA splicing > spliceosome-associated non-snRNP factor activities > splicing factor (NSR)
Identifier: 16.2.6.6
Parent bin: RNA processing > pre-mRNA splicing > spliceosome-associated non-snRNP factor activities
